MapMan bin: Protein modification > protein folding > protein folding catalyst (FKBP)
Species: Marchantia polymorpha
Database: MapMan bin assignment (MapMan store resource 538)
Identifier: 18.13.2
Parent bin: Protein modification > protein folding

Genes assigned to this bin (17):
- mapoly0079s0030
- mapoly0021s0084
- mapoly0007s0072
- mapoly0034s0118
- mapoly0139s0002
- mapoly0001s0304
- mapoly0156s0027
- mapoly0038s0038
- mapoly0091s0066
- mapoly0135s0005
- mapoly0068s0106
- mapoly0068s0080
- mapoly0025s0105
- mapoly0061s0100
- mapoly0147s0023
- mapoly0004s0071
- mapoly0084s0048
